Xylan degradation in Byssothecium circinans

Class: Glycan degradation. Proteins placed by automatic annotation (unreviewed entries).

Other members. Genes: CC80DRAFT_431976 (A0A6A5T7T5), CC80DRAFT_572695 (A0A6A5TIY7), CC80DRAFT_599183 (A0A6A5TJD5), CC80DRAFT_535178 (A0A6A5U0H2), CC80DRAFT_488182 (A0A6A5UDF6), CC80DRAFT_514240 (A0A6A5UFB8)
